Phytohormone action > brassinosteroid > perception and signal transduction > scaffold protein (TTL)
Ceratophyllum demersum, MapMan bin assignment (PLAZA 5.0)

Identifier: 11.3.2.5
Parent bin: Phytohormone action > brassinosteroid > perception and signal transduction

Genes assigned to this bin (3):
- CDE03G0283
- CDE04G1902
- CDE06G2092
